A KEGG organism pathway
Organism: Campylobacter ornithocola (Prokaryotes > Bacteria > Campylobacterota > Campylobacter)
Projected from a reference pathway through KEGG orthologs, so not all of it need apply to this organism.

Reactions
- di-trans,poly-cis-Undecaprenyl diphosphate => di-trans,poly-cis-Undecaprenyl phosphate. di-trans,poly-cis-Undecaprenyl diphosphate + H2O <=> di-trans,poly-cis-Undecaprenyl phosphate + Orthophosphate (R05627, EC 3.6.1.27). Catalysed by undecaprenyl-diphosphatase: bacA (CORN_0031).
- CDP-glycerol + 4-O-[(2R)-1-Glycerophospho]-N-acetyl-beta-D-mannosaminyl-(1->4)-N-acetyl-alpha-D-glucosaminyl-diphospho-ditrans,octacis-undecaprenol => PolyGroP-WTA. n CDP-glycerol + 4-O-[(2R)-1-Glycerophospho]-N-acetyl-beta-D-mannosaminyl-(1->4)-N-acetyl-alpha-D-glucosaminyl-diphospho-ditrans,octacis-undecaprenol <=> n CMP + PolyGroP-WTA (R12861, EC 2.7.8.12). Catalysed by CDP-glycerol glycerophosphotransferase: CORN_0306.

Name of this pathway: Teichoic acid biosynthesis - Campylobacter ornithocola
KEGG pathway coj00552
Class: Metabolism > Glycan biosynthesis and metabolism
